Propanoate metabolism - Ligilactobacillus ruminis
KEGG pathway lrm00640
Organism: Ligilactobacillus ruminis (Prokaryotes > Bacteria > Bacilli > Ligilactobacillus)
Derived from the reference map by orthology, which does not show that the pathway is active here.
Class: Metabolism > Carbohydrate metabolism

## Reactions
  Oxaloacetate + Propanoyl-CoA <=> 2-Methylcitrate. 2-Methylcitrate + CoA <=> Propanoyl-CoA + Oxaloacetate + H2O (R00931, EC 2.3.3.5). Catalysed by 2-methylcitrate synthase: prpC (LRC_05950).
  (Z)-But-2-ene-1,2,3-tricarboxylate <=> (2S,3R)-3-Hydroxybutane-1,2,3-tricarboxylate. (2S,3R)-3-Hydroxybutane-1,2,3-tricarboxylate <=> (Z)-But-2-ene-1,2,3-tricarboxylate + H2O (R04425, EC 4.2.1.99). Catalysed by aconitate hydratase A / 2-methylisocitrate dehydratase: acnA (LRC_05940).
  Propanoyl phosphate <=> Propanoyl-CoA. Propanoyl-CoA + Orthophosphate <=> Propanoyl phosphate + CoA (R00921, EC 2.3.1.8). Catalysed by phosphate acetyltransferase: pta (LRC_06550).
  2-Oxobutanoate <=> Propanoyl-CoA. 2-Oxobutanoate + CoA <=> Propanoyl-CoA + Formate (R06987, EC 2.3.1.54). Catalysed by formate C-acetyltransferase: pflB (LRC_00330).
  Propanoate <=> Propanoyl phosphate. ATP + Propanoate <=> ADP + Propanoyl phosphate (R01353, EC 2.7.2.1). Catalysed by acetate kinase: ackA (LRC_04140), ackA (LRC_14290).
  beta-Alanine <=> 3-Oxopropanoate. beta-Alanine + 2-Oxoglutarate <=> 3-Oxopropanoate + L-Glutamate (R00908, EC 2.6.1.19). Catalysed by 4-aminobutyrate aminotransferase: LRC_17180.
  Acetyl-CoA => Malonyl-CoA. ATP + Acetyl-CoA + HCO3- <=> ADP + Orthophosphate + Malonyl-CoA (R00742, EC 6.4.1.2). Catalysed by acetyl-CoA carboxylase, biotin carboxylase subunit: accC (LRC_14080); acetyl-CoA carboxylase carboxyl transferase subunit alpha: accA (LRC_14060); acetyl-CoA carboxylase carboxyl transferase subunit beta: accD (LRC_14070); acetyl-CoA carboxylase biotin carboxyl carrier protein: accB (LRC_14100).
  2-Hydroxybutanoic acid <=> 2-Oxobutanoate. 2-Hydroxybutanoic acid + NAD+ <=> 2-Oxobutanoate + NADH + H+ (R01000, EC 1.1.1.27). Catalysed by L-lactate dehydrogenase: hicD (LRC_03190), ldh (LRC_03460).

## Compounds on the reference map, across all species
Acetyl-CoA; Succinate; Thiamin diphosphate; Malonyl-CoA; Succinyl-CoA; beta-Alanine; Propanoyl-CoA; 2-Oxobutanoate; Glycerone phosphate; Propanoate; (S)-Lactate; 3-Oxopropanoate; (S)-Lactaldehyde; Propanal; Acrylic acid; Methylglyoxal; Propane-1,2-diol; (S)-Methylmalonyl-CoA; Propynoate; Lactoyl-CoA; Propenoyl-CoA; 3-Hydroxypropanoate; (R)-Methylmalonyl-CoA; Methylmalonate; 2-Methylcitrate; beta-Alanyl-CoA; Propanoyl phosphate; (Z)-But-2-ene-1,2,3-tricarboxylate; (2S,3R)-3-Hydroxybutane-1,2,3-tricarboxylate; Hydroxyacetone; 3-Hydroxypropionyl-CoA; Propane-1-ol; Propionyladenylate; 2-Hydroxybutanoic acid; 3-Oxopropionyl-CoA; (S)-Methylmalonate semialdehyde; Enzyme N6-(lipoyl)lysine; Enzyme N6-(dihydrolipoyl)lysine; 2-(alpha-Hydroxypropyl)thiamine diphosphate; Enzyme N6-(S-propyldihydrolipoyl)lysine; 2-Methyl-trans-aconitate

## Related pathways
  Glycolysis / Gluconeogenesis; Citrate cycle (TCA cycle); Glycine, serine and threonine metabolism; Cysteine and methionine metabolism; Valine, leucine and isoleucine degradation; Pyruvate metabolism; Pantothenate and CoA biosynthesis
